Menaquinone biosynthesis in Corynebacterium glutamicum ATCC 13032

Genome GCF_000011325.1 (Actinomycetota); 8 of 12 orthologous groups present.

- MenF, Isochorismate synthase (COG1169; EC 5.4.4.2): CGL_RS06430 (WP_011014263.1, 376 aa)
  chorismate = isochorismate
- MenD, 2-succinyl-5-enolpyruvyl-6-hydroxy-3-cyclohexene-1-carboxylate synthase (COG1165; EC 2.2.1.9): CGL_RS02370 (WP_011013670.1, 543 aa)
  isochorismate + 2-oxoglutarate + H(+) = 5-enolpyruvoyl-6-hydroxy-2-succinyl-cyclohex-3-ene-1-carboxylate + CO2
- MenH, 2-succinyl-6-hydroxy-2,4-cyclohexadiene-1-carboxylate synthase (COG0596; EC 4.2.99.20): CGL_RS00505 (WP_041625295.1, 250 aa), CGL_RS01555 (WP_011013543.1, 331 aa), CGL_RS02970 (WP_011013750.1, 427 aa), CGL_RS05710 (WP_011014152.1, 264 aa), CGL_RS05875 (WP_011014178.1, 502 aa), CGL_RS11155 (WP_011265913.1, 320 aa), CGL_RS11865 (WP_011015088.1, 251 aa), CGL_RS13635 (WP_003853708.1, 199 aa)
  5-enolpyruvoyl-6-hydroxy-2-succinyl-cyclohex-3-ene-1-carboxylate = (1R,6R)-6-hydroxy-2-succinyl-cyclohexa-2,4-diene-1-carboxylate + pyruvate
- MenE/FadK, O-succinylbenzoic acid-CoA ligase (COG0318; EC 6.2.1.26): CGL_RS01490 (WP_011013532.1, 512 aa), CGL_RS02045 (WP_003855494.1, 568 aa), CGL_RS02290 (WP_011013660.1, 376 aa), CGL_RS05970 (WP_011265702.1, 575 aa), CGL_RS13520 (WP_011015325.1, 1295 aa), CGL_RS14310 (WP_011015452.1, 620 aa)
  2-succinylbenzoate + ATP + CoA = 2-succinylbenzoyl-CoA + AMP + diphosphate
- MenB, 1,4-dihydroxy-2-naphthoyl-CoA synthase (COG0447; EC 4.1.3.36): CGL_RS02350 (WP_003860502.1, 319 aa)
  2-succinylbenzoyl-CoA + H(+) = 1,4-dihydroxy-2-naphthoyl-CoA + H2O
- FadM, 1,4-dihydroxy-2-naphthoyl-CoA hydrolase (COG0824; EC 3.1.2.28): CGL_RS12135 (WP_004567531.1, 155 aa)
  1,4-dihydroxy-2-naphthoyl-CoA + H2O = 1,4-dihydroxy-2-naphthoate + CoA + H(+)
- MenA, 1,4-dihydroxy-2-naphthoate polyprenyltransferase (COG1575; EC 2.5.1.74): CGL_RS02280 (WP_011013659.1, 298 aa)
  an all-trans-polyprenyl diphosphate + 1,4-dihydroxy-2-naphthoate + H(+) = a 2-demethylmenaquinol + CO2 + diphosphate
- MtnN, Futalosine hydrolase (COG0775; EC 3.2.2.26): CGL_RS00525 (WP_011013386.1, 469 aa), CGL_RS13960 (WP_011015392.1, 186 aa)
  futalosine + H2O = dehypoxanthine futalosine + hypoxanthine
Not found in this genome: MenC (COG1441), MqnA (COG1427), Add (COG1816), MqnD (COG2107)
